# Elf2
Organism: Rattus norvegicus (translated from human by orthology)
Identifier: A6JV53

Regulation collected from pathway and interaction resources:
- Signalling regulators without a cited paper, each activates Elf2: Angpt1, Tek [Wang]
- A0A0G2JSI8 regulates transcription of Elf2 [HTRIdb; PMID 20610535]
- Foxp3 regulates transcription of Elf2 [HTRIdb; PMID 20554955]
- Binding partners, no direction known: Runx1 [HINT, HPRD, SPIKE; PMID 10207087, 14970218, 17145710]